Organism: Candidatus Uabimicrobium amorphum SRT547, genome GCF_009002475.1 (Planctomycetota); 12 of 15 orthologous groups of one pathway present.

- AccB, Biotin carboxyl carrier protein (COG0511): UABAM_RS33775 (WP_229759274.1, 185 aa)
- AccC, Biotin carboxylase (COG0439; EC 6.3.4.14): UABAM_RS01435 (WP_151966207.1, 407 aa), UABAM_RS02290 (WP_151966376.1, 410 aa), UABAM_RS14175 (WP_151968660.1, 428 aa), UABAM_RS27940 (WP_151971286.1, 423 aa)
  N(6)-biotinyl-L-lysyl-[protein] + hydrogencarbonate + ATP = N(6)-carboxybiotinyl-L-lysyl-[protein] + ADP + phosphate + H(+)
- FabD, Malonyl CoA-acyl carrier protein transacylase (COG0331; EC 2.3.1.39): UABAM_RS09000 (WP_151967669.1, 3160 aa), UABAM_RS28530 (WP_151971394.1, 2056 aa)
  holo-[ACP] + malonyl-CoA = malonyl-[ACP] + CoA
- FabH, 3-oxoacyl-[acyl-carrier-protein] synthase III (COG0332; EC 2.3.1.41;EC 2.3.1.180): UABAM_RS02055 (WP_151966331.1, 328 aa), UABAM_RS03080 (WP_151966533.1, 347 aa), UABAM_RS30330 (WP_151971734.1, 328 aa), UABAM_RS33210 (WP_152021923.1, 345 aa)
  a fatty acyl-[ACP] + malonyl-[ACP] + H(+) = a 3-oxoacyl-[ACP] + holo-[ACP] + CO2; malonyl-[ACP] + acetyl-CoA + H(+) = 3-oxobutanoyl-[ACP] + CO2 + CoA
- FabG, 3-oxoacyl-[acyl-carrier-protein] reductase (COG1028; EC 1.1.1.100): UABAM_RS05515 (WP_151967002.1, 255 aa), UABAM_RS07430 (WP_151967365.1, 257 aa), UABAM_RS07805 (WP_151967438.1, 236 aa), UABAM_RS10075 (WP_151967876.1, 261 aa), UABAM_RS10495 (WP_151967954.1, 318 aa), UABAM_RS13605 (WP_151968551.1, 2077 aa), UABAM_RS14470 (WP_151968718.1, 265 aa), UABAM_RS17580 (WP_151969319.1, 253 aa), UABAM_RS21535 (WP_151970057.1, 235 aa), UABAM_RS23535 (WP_173013528.1, 2523 aa), UABAM_RS25175 (WP_151970762.1, 244 aa), UABAM_RS25335 (WP_151970793.1, 2294 aa), UABAM_RS25340 (WP_173013570.1, 6247 aa), UABAM_RS25345 (WP_229759306.1, 2128 aa), UABAM_RS25350 (WP_151970796.1, 3593 aa), UABAM_RS28530 (WP_151971394.1, 2056 aa), UABAM_RS28550 (WP_151971398.1, 470 aa), UABAM_RS28555 (WP_151971399.1, 262 aa), UABAM_RS30430 (WP_151971753.1, 221 aa), UABAM_RS33200 (WP_152021921.1, 2459 aa), UABAM_RS33280 (WP_152021937.1, 462 aa), UABAM_RS33965 (WP_261343883.1, 84 aa), UABAM_RS33970 (WP_261344009.1, 59 aa), UABAM_RS33990 (WP_173013411.1, 808 aa)
  a (3R)-hydroxyacyl-[ACP] + NADP(+) = a 3-oxoacyl-[ACP] + NADPH + H(+)
- FabA, 3-hydroxymyristoyl/3-hydroxydecanoyl-[acyl carrier protein] dehydratase (COG0764; EC 4.2.1.59): UABAM_RS17340 (WP_151969274.1, 118 aa), UABAM_RS17345 (WP_151969275.1, 131 aa), UABAM_RS33205 (WP_152021922.1, 2266 aa)
  a (3R)-hydroxyacyl-[ACP] = a (2E)-enoyl-[ACP] + H2O
- FabB, 3-oxoacyl-[acyl-carrier-protein] synthase (COG0304; EC 2.3.1.41): UABAM_RS09000 (WP_151967669.1, 3160 aa), UABAM_RS13130 (WP_151968460.1, 396 aa), UABAM_RS17370 (WP_151969280.1, 402 aa), UABAM_RS25165 (WP_151970760.1, 383 aa), UABAM_RS25170 (WP_151970761.1, 341 aa), UABAM_RS28530 (WP_151971394.1, 2056 aa), UABAM_RS31435 (WP_151971993.1, 417 aa)
  a fatty acyl-[ACP] + malonyl-[ACP] + H(+) = a 3-oxoacyl-[ACP] + holo-[ACP] + CO2
- PaaJ, Acetyl-CoA acetyltransferase (COG0183; EC 2.3.1.9): UABAM_RS00225 (WP_151965978.1, 426 aa), UABAM_RS01330 (WP_151966186.1, 381 aa), UABAM_RS09390 (WP_151967744.1, 415 aa), UABAM_RS10480 (WP_151967952.1, 403 aa), UABAM_RS22065 (WP_151970160.1, 428 aa)
  2 acetyl-CoA = acetoacetyl-CoA + CoA
- FadB, 3-hydroxyacyl-CoA dehydrogenase (COG1250; EC 1.1.1.35): UABAM_RS00220 (WP_151965977.1, 710 aa), UABAM_RS01335 (WP_151966187.1, 782 aa), UABAM_RS06825 (WP_261343973.1, 387 aa), UABAM_RS09395 (WP_151967745.1, 437 aa)
  a (3S)-3-hydroxyacyl-CoA + NAD(+) = a 3-oxoacyl-CoA + NADH + H(+)
- CaiD, Enoyl-CoA hydratase/carnithine racemase (COG1024; EC 4.2.1.17;EC 4.2.1.149): UABAM_RS00220 (WP_151965977.1, 710 aa), UABAM_RS01335 (WP_151966187.1, 782 aa), UABAM_RS03820 (WP_151966677.1, 261 aa), UABAM_RS04140 (WP_151966735.1, 258 aa), UABAM_RS06820 (WP_151967259.1, 262 aa), UABAM_RS12885 (WP_151968415.1, 273 aa), UABAM_RS26710 (WP_151971047.1, 261 aa), UABAM_RS30845 (WP_151971834.1, 250 aa)
  (1) a 4-saturated-(3S)-3-hydroxyacyl-CoA = a (3E)-enoyl-CoA + H2O. (2) a (3S)-3-hydroxyacyl-CoA = a (2E)-enoyl-CoA + H2O; (R)-carnitinyl-CoA = crotonobetainyl-CoA + H2O
- CaiA, Acyl-CoA dehydrogenase (COG1960; EC 1.3.99.-): UABAM_RS01135 (WP_151966150.1, 405 aa), UABAM_RS01325 (WP_151966185.1, 611 aa), UABAM_RS04445 (WP_151966794.1, 615 aa), UABAM_RS15225 (WP_151968862.1, 540 aa), UABAM_RS15955 (WP_173013352.1, 600 aa), UABAM_RS21495 (WP_151970049.1, 734 aa), UABAM_RS22205 (WP_151970187.1, 387 aa), UABAM_RS23585 (WP_151970455.1, 505 aa), UABAM_RS24085 (WP_151970550.1, 771 aa), UABAM_RS26430 (WP_151970992.1, 615 aa), UABAM_RS32755 (WP_229759336.1, 382 aa)
- AcpP, Acyl carrier protein (COG0236): UABAM_RS00025 (WP_151965939.1, 1942 aa), UABAM_RS02505 (WP_151966419.1, 363 aa), UABAM_RS07300 (WP_151967341.1, 1561 aa), UABAM_RS13135 (WP_151968461.1, 86 aa), UABAM_RS14630 (WP_151968749.1, 1642 aa), UABAM_RS17375 (WP_151969281.1, 95 aa), UABAM_RS19760 (WP_151969721.1, 622 aa), UABAM_RS20755 (WP_151969915.1, 81 aa), UABAM_RS20845 (WP_151969932.1, 6043 aa), UABAM_RS23535 (WP_173013528.1, 2523 aa), UABAM_RS23580 (WP_151970454.1, 1011 aa), UABAM_RS25335 (WP_151970793.1, 2294 aa), UABAM_RS25340 (WP_173013570.1, 6247 aa), UABAM_RS25350 (WP_151970796.1, 3593 aa), UABAM_RS25355 (WP_151970797.1, 84 aa), UABAM_RS28550 (WP_151971398.1, 470 aa), UABAM_RS31440 (WP_151971995.1, 80 aa), UABAM_RS33200 (WP_152021921.1, 2459 aa), UABAM_RS33275 (WP_152021936.1, 1166 aa)
Not found in this genome: AccA (COG0825), AccD (COG0777), FabI (COG0623)

Pathway or system: Fatty acids biosynthesis.
